Terpenoid backbone biosynthesis - Filimonas lacunae
KEGG pathway fln00900
Organism: Filimonas lacunae (Prokaryotes > Bacteria > Bacteroidota > Filimonas)
Derived from the reference map by orthology, which does not show that the pathway is active here.
Class: Metabolism > Metabolism of terpenoids and polyketides

[C10-C20 isoprenoid biosynthesis, bacteria (module M00364, complete in this genome)]
(1) Dimethylallyl diphosphate + Isopentenyl diphosphate => Geranyl diphosphate. Dimethylallyl diphosphate + Isopentenyl diphosphate <=> Diphosphate + Geranyl diphosphate (R01658, EC 2.5.1.1). Catalysed by geranylgeranyl diphosphate synthase, type II: FLA_2551.
(2) Geranyl diphosphate + Isopentenyl diphosphate => trans,trans-Farnesyl diphosphate. Geranyl diphosphate + Isopentenyl diphosphate <=> Diphosphate + trans,trans-Farnesyl diphosphate (R02003, EC 2.5.1.10). Catalysed by geranylgeranyl diphosphate synthase, type II: FLA_2551.
(3) trans,trans-Farnesyl diphosphate + Isopentenyl diphosphate => Geranylgeranyl diphosphate. trans,trans-Farnesyl diphosphate + Isopentenyl diphosphate <=> Diphosphate + Geranylgeranyl diphosphate (R02061, EC 2.5.1.29). Catalysed by geranylgeranyl diphosphate synthase, type II: FLA_2551.

[C5 isoprenoid biosynthesis, non-mevalonate pathway (module M00096, partly present)]
(1) D-Glyceraldehyde 3-phosphate + Pyruvate <=> 1-Deoxy-D-xylulose 5-phosphate. Pyruvate + D-Glyceraldehyde 3-phosphate <=> 1-Deoxy-D-xylulose 5-phosphate + CO2 (R05636, EC 2.2.1.7). Catalysed by 1-deoxy-D-xylulose-5-phosphate synthase: FLA_5062.
(2) 1-Deoxy-D-xylulose 5-phosphate => 2-C-Methyl-D-erythritol 4-phosphate. 2-C-Methyl-D-erythritol 4-phosphate + NADP+ <=> 1-Deoxy-D-xylulose 5-phosphate + NADPH + H+ (R05688, EC 1.1.1.267). Catalysed by 1-deoxy-D-xylulose-5-phosphate reductoisomerase: FLA_0711.
(3) 2-C-Methyl-D-erythritol 4-phosphate => 4-(Cytidine 5'-diphospho)-2-C-methyl-D-erythritol. Reaction R05633. No gene is listed for this step.
(4) 4-(Cytidine 5'-diphospho)-2-C-methyl-D-erythritol => 2-Phospho-4-(cytidine 5'-diphospho)-2-C-methyl-D-erythritol. 4-(Cytidine 5'-diphospho)-2-C-methyl-D-erythritol + ATP <=> 2-Phospho-4-(cytidine 5'-diphospho)-2-C-methyl-D-erythritol + ADP (R05634, EC 2.7.1.148). Catalysed by 4-diphosphocytidyl-2-C-methyl-D-erythritol kinase: FLA_0621.
(5) 2-Phospho-4-(cytidine 5'-diphospho)-2-C-methyl-D-erythritol => 2-C-Methyl-D-erythritol 2,4-cyclodiphosphate. 2-Phospho-4-(cytidine 5'-diphospho)-2-C-methyl-D-erythritol <=> 2-C-Methyl-D-erythritol 2,4-cyclodiphosphate + CMP (R05637, EC 4.6.1.12). Catalysed by 2-C-methyl-D-erythritol 2,4-cyclodiphosphate synthase: FLA_6341.
(6) 2-C-Methyl-D-erythritol 2,4-cyclodiphosphate => 1-Hydroxy-2-methyl-2-butenyl 4-diphosphate. 2-C-Methyl-D-erythritol 2,4-cyclodiphosphate + 2 Reduced ferredoxin <=> 1-Hydroxy-2-methyl-2-butenyl 4-diphosphate + H2O + 2 Oxidized ferredoxin (R08689, EC 1.17.7.1). Catalysed by (E)-4-hydroxy-3-methylbut-2-enyl-diphosphate synthase: FLA_5258. Alternatively: 1-Hydroxy-2-methyl-2-butenyl 4-diphosphate + H2O + Oxidized flavodoxin <=> 2-C-Methyl-D-erythritol 2,4-cyclodiphosphate + Reduced flavodoxin (R10859, EC 1.17.7.3). Catalysed by (E)-4-hydroxy-3-methylbut-2-enyl-diphosphate synthase: FLA_5258.
(7) 1-Hydroxy-2-methyl-2-butenyl 4-diphosphate => Isopentenyl diphosphate. 1-Hydroxy-2-methyl-2-butenyl 4-diphosphate + 2 Reduced ferredoxin + 2 H+ <=> Isopentenyl diphosphate + 2 Oxidized ferredoxin + H2O (R05884, EC 1.17.7.4). Catalysed by 4-hydroxy-3-methylbut-2-en-1-yl diphosphate reductase: FLA_3914.
(8) Isopentenyl diphosphate <=> Dimethylallyl diphosphate (R01123, EC 5.3.3.2). Catalysed by isopentenyl-diphosphate Delta-isomerase: FLA_6278.

[Further reactions]
  Acetyl-CoA <=> Acetoacetyl-CoA. 2 Acetyl-CoA <=> CoA + Acetoacetyl-CoA (R00238, EC 2.3.1.9). Catalysed by acetyl-CoA C-acetyltransferase: FLA_1771.
  trans-Anhydromevalonate 5-phosphate => Isopentenyl phosphate. trans-Anhydromevalonate 5-phosphate <=> Isopentenyl phosphate + CO2 (R12895, EC 4.1.1.126). Catalysed by flavin prenyltransferase: FLA_4328.
  1-Hydroxy-2-methyl-2-butenyl 4-diphosphate => Dimethylallyl diphosphate. Dimethylallyl diphosphate + 2 Oxidized ferredoxin + H2O <=> 1-Hydroxy-2-methyl-2-butenyl 4-diphosphate + 2 Reduced ferredoxin + 2 H+ (R08210, EC 1.17.7.4). Catalysed by 4-hydroxy-3-methylbut-2-en-1-yl diphosphate reductase: FLA_3914.
  trans,trans-Farnesyl diphosphate => di-trans,poly-cis-Undecaprenyl diphosphate. trans,trans-Farnesyl diphosphate + 8 Isopentenyl diphosphate <=> di-trans,poly-cis-Undecaprenyl diphosphate + 8 Diphosphate (R06447, EC 2.5.1.31). Catalysed by undecaprenyl diphosphate synthase: FLA_5937.
  trans,trans-Farnesyl diphosphate => all-trans-Octaprenyl diphosphate. trans,trans-Farnesyl diphosphate + 5 Isopentenyl diphosphate <=> all-trans-Octaprenyl diphosphate + 5 Diphosphate (R09248, EC 2.5.1.90). Catalysed by octaprenyl-diphosphate synthase: FLA_5924, FLA_4647.

[Modules complete in this genome]
  C10-C20 isoprenoid biosynthesis, bacteria (M00364)
